L-tryptophan degradation via pyruvate pathway in Cardiobacterium hominis ATCC 15826

Class: Amino-acid degradation. Proteins placed by automatic annotation (unreviewed entries).

Sub-pathway: indole and pyruvate from L-tryptophan
Step 1 of 1: tryptophanase (EC 4.1.99.1). Genes: tnaA (HMPREF0198_1897, C8NBL9)
  L-tryptophan + H2O = indole + pyruvate + NH4(+) [RHEA:19553]
